A KEGG organism pathway
Organism: Aneurinibacillus sp. XH2 (Prokaryotes > Bacteria > Bacilli > Aneurinibacillus)
Genes are placed on KEGG's reference pathway by orthology. The organism may not use every step.

Reaction sequence 1:
(1) Pyruvate + Thiamin diphosphate => 2-(alpha-Hydroxyethyl)thiamine diphosphate. Pyruvate + Thiamin diphosphate <=> 2-(alpha-Hydroxyethyl)thiamine diphosphate + CO2 (R00014, EC 1.2.4.1). Catalysed by pyruvate dehydrogenase E1 component subunit alpha: ACH33_05090; pyruvate dehydrogenase E1 component subunit beta: ACH33_05095.
(2) 2-(alpha-Hydroxyethyl)thiamine diphosphate + Enzyme N6-(lipoyl)lysine <=> [Dihydrolipoyllysine-residue acetyltransferase] S-acetyldihydrolipoyllysine + Thiamin diphosphate (R03270, EC 1.2.4.1). Catalysed by pyruvate dehydrogenase E1 component subunit alpha: ACH33_05090; pyruvate dehydrogenase E1 component subunit beta: ACH33_05095.
(3) [Dihydrolipoyllysine-residue acetyltransferase] S-acetyldihydrolipoyllysine => Acetyl-CoA + Enzyme N6-(dihydrolipoyl)lysine. Acetyl-CoA + Enzyme N6-(dihydrolipoyl)lysine <=> CoA + [Dihydrolipoyllysine-residue acetyltransferase] S-acetyldihydrolipoyllysine (R02569, EC 2.3.1.12). Catalysed by pyruvate dehydrogenase E2 component (dihydrolipoyllysine-residue acetyltransferase): ACH33_03875, ACH33_05100.
  Alternative to steps 1-3: Pyruvate => Acetyl-CoA. Pyruvate + CoA + NAD+ <=> Acetyl-CoA + CO2 + NADH + H+ (R00209, EC 1.2.1.104). Catalysed by pyruvate dehydrogenase E1 component subunit alpha: ACH33_05090; pyruvate dehydrogenase E1 component subunit beta: ACH33_05095; dihydrolipoyl dehydrogenase: acoL (ACH33_03880), ACH33_05105, ACH33_06270, ACH33_13025; pyruvate dehydrogenase E2 component (dihydrolipoyllysine-residue acetyltransferase): ACH33_03875, ACH33_05100.
(4) Enzyme N6-(dihydrolipoyl)lysine <=> Enzyme N6-(lipoyl)lysine. Enzyme N6-(dihydrolipoyl)lysine + NAD+ <=> Enzyme N6-(lipoyl)lysine + NADH + H+ (R07618, EC 1.8.1.4). Catalysed by dihydrolipoyl dehydrogenase: acoL, ACH33_05105, ACH33_06270, ACH33_13025.

Reaction sequence 2:
(1) Octanoyl-[acp] => [Lipoyl-carrier protein E2]-N6-octanoyl-L-lysine. Octanoyl-[acp] + Lipoyl-carrier protein E2 <=> [Lipoyl-carrier protein E2]-N6-octanoyl-L-lysine + Acyl-carrier protein (R12427, EC 2.3.1.181). Catalysed by lipoyl(octanoyl) transferase: ACH33_03860.
(2) [Lipoyl-carrier protein E2]-N6-octanoyl-L-lysine => Enzyme N6-(dihydrolipoyl)lysine. [Lipoyl-carrier protein E2]-N6-octanoyl-L-lysine + [Fe-S] cluster scaffold protein carrying a [4Fe-4S]2+ cluster + 2 S-Adenosyl-L-methionine + 2 Reduced [2Fe-2S] ferredoxin + 8 H+ <=> Enzyme N6-(dihydrolipoyl)lysine + [Fe-S] cluster scaffold protein + 2 Hydrogen sulfide + 4 Fe2+ + 2 L-Methionine + 2 5'-Deoxyadenosine + 2 Oxidized [2Fe-2S] ferredoxin (R12423, EC 2.8.1.8). Catalysed by lipoyl synthase: ACH33_03360, ACH33_03885.
(3) From the substrate of step 1: Octanoyl-[acp] => [Glycine cleavage system H]-N6-octanoyl-L-lysine. Octanoyl-[acp] + Glycine cleavage system H <=> [Glycine cleavage system H]-N6-octanoyl-L-lysine + Acyl-carrier protein (R12428, EC 2.3.1.181). Catalysed by lipoyl(octanoyl) transferase: ACH33_03860; lipoyl(octanoyl) transferase: ACH33_06215.
(4) [Glycine cleavage system H]-N6-octanoyl-L-lysine => Dihydrolipoylprotein. [Glycine cleavage system H]-N6-octanoyl-L-lysine + [Fe-S] cluster scaffold protein carrying a [4Fe-4S]2+ cluster + 2 S-Adenosyl-L-methionine + 2 Reduced [2Fe-2S] ferredoxin + 8 H+ <=> Dihydrolipoylprotein + [Fe-S] cluster scaffold protein + 2 Hydrogen sulfide + 4 Fe2+ + 2 L-Methionine + 2 5'-Deoxyadenosine + 2 Oxidized [2Fe-2S] ferredoxin (R12424, EC 2.8.1.8). Catalysed by lipoyl synthase: ACH33_03360, ACH33_03885.

Reaction sequence 3:
(1) Glycine + Lipoylprotein <=> [Protein]-S8-aminomethyldihydrolipoyllysine + CO2 (R03425, EC 1.4.4.2). Catalysed by glycine cleavage system P protein (glycine dehydrogenase) subunit 1: ACH33_06195; glycine cleavage system P protein (glycine dehydrogenase) subunit 2: ACH33_06200.
(2) [Protein]-S8-aminomethyldihydrolipoyllysine + Tetrahydrofolate <=> Dihydrolipoylprotein + 5,10-Methylenetetrahydrofolate + Ammonia (R04125, EC 2.1.2.10). Catalysed by glycine cleavage system T protein (aminomethyltransferase): ACH33_06185.
(3) Dihydrolipoylprotein <=> Lipoylprotein. Dihydrolipoylprotein + NAD+ <=> Lipoylprotein + NADH + H+ (R03815, EC 1.8.1.4). Catalysed by dihydrolipoyl dehydrogenase: acoL, ACH33_05105, ACH33_06270, ACH33_13025.
(4) From the substrate of step 2: Glycine + Tetrahydrofolate => Ammonia + 5,10-Methylenetetrahydrofolate. Glycine + Tetrahydrofolate + NAD+ <=> 5,10-Methylenetetrahydrofolate + Ammonia + CO2 + NADH + H+ (R01221, EC 1.4.1.27). Catalysed by glycine cleavage system P protein (glycine dehydrogenase) subunit 1: ACH33_06195; glycine cleavage system P protein (glycine dehydrogenase) subunit 2: ACH33_06200; dihydrolipoyl dehydrogenase: acoL, ACH33_05105, ACH33_06270, ACH33_13025; glycine cleavage system T protein (aminomethyltransferase): ACH33_06185; glycine cleavage system H protein: ACH33_03155, ACH33_06190.

Further reactions:
  Dihydrolipoylprotein => Enzyme N6-(dihydrolipoyl)lysine. Dihydrolipoylprotein + Lipoyl-carrier protein E2 <=> Glycine cleavage system H + Enzyme N6-(dihydrolipoyl)lysine (R12432, EC 2.3.1.204). Catalysed by lipoyl-[GcvH]:protein N-lipoyltransferase: ACH33_04315.
  Links Enzyme N6-(dihydrolipoyl)lysine + 2-Methylpropanoyl-CoA and [Dihydrolipoyllysine-residue (2-methylpropanoyl)transferase] S-(2-methylpropanoyl)dihydrolipoyllysine. 2-Methylpropanoyl-CoA + Enzyme N6-(dihydrolipoyl)lysine <=> CoA + [Dihydrolipoyllysine-residue (2-methylpropanoyl)transferase] S-(2-methylpropanoyl)dihydrolipoyllysine (R02662, EC 2.3.1.168). Catalysed by 2-oxoisovalerate dehydrogenase E2 component (dihydrolipoyl transacylase): ACH33_13010, ACH33_06265.
  Links Enzyme N6-(dihydrolipoyl)lysine + (S)-2-Methylbutanoyl-CoA and [Dihydrolipoyllysine-residue (2-methylpropanoyl)transferase] S-(2-methylbutanoyl)dihydrolipoyllysine. (S)-2-Methylbutanoyl-CoA + Enzyme N6-(dihydrolipoyl)lysine <=> CoA + [Dihydrolipoyllysine-residue (2-methylpropanoyl)transferase] S-(2-methylbutanoyl)dihydrolipoyllysine (R03174, EC 2.3.1.168). Catalysed by 2-oxoisovalerate dehydrogenase E2 component (dihydrolipoyl transacylase): ACH33_13010, ACH33_06265.
  Links Enzyme N6-(dihydrolipoyl)lysine + 3-Methylbutanoyl-CoA and [Dihydrolipoyllysine-residue (2-methylpropanoyl)transferase] S-(3-methylbutanoyl)dihydrolipoyllysine. 3-Methylbutanoyl-CoA + Enzyme N6-(dihydrolipoyl)lysine <=> CoA + [Dihydrolipoyllysine-residue (2-methylpropanoyl)transferase] S-(3-methylbutanoyl)dihydrolipoyllysine (R04097, EC 2.3.1.168). Catalysed by 2-oxoisovalerate dehydrogenase E2 component (dihydrolipoyl transacylase): ACH33_13010, ACH33_06265.
  Links Thiamin diphosphate + 3-Methyl-2-oxobutanoic acid and 2-Methyl-1-hydroxypropyl-ThPP. 3-Methyl-2-oxobutanoic acid + Thiamin diphosphate <=> 2-Methyl-1-hydroxypropyl-ThPP + CO2 (R07599, EC 1.2.4.4). Catalysed by 2-oxoisovalerate dehydrogenase E1 component subunit alpha: ACH33_13020, ACH33_06255; 2-oxoisovalerate dehydrogenase E1 component subunit beta: ACH33_13015, ACH33_06260.
  Links 2-Methyl-1-hydroxypropyl-ThPP + Enzyme N6-(lipoyl)lysine and Thiamin diphosphate + [Dihydrolipoyllysine-residue (2-methylpropanoyl)transferase] S-(2-methylpropanoyl)dihydrolipoyllysine. 2-Methyl-1-hydroxypropyl-ThPP + Enzyme N6-(lipoyl)lysine <=> [Dihydrolipoyllysine-residue (2-methylpropanoyl)transferase] S-(2-methylpropanoyl)dihydrolipoyllysine + Thiamin diphosphate (R07600, EC 1.2.4.4). Catalysed by 2-oxoisovalerate dehydrogenase E1 component subunit alpha: ACH33_13020, ACH33_06255; 2-oxoisovalerate dehydrogenase E1 component subunit beta: ACH33_13015, ACH33_06260.
  Links Thiamin diphosphate + 4-Methyl-2-oxopentanoate and 3-Methyl-1-hydroxybutyl-ThPP. 4-Methyl-2-oxopentanoate + Thiamin diphosphate <=> 3-Methyl-1-hydroxybutyl-ThPP + CO2 (R07601, EC 1.2.4.4). Catalysed by 2-oxoisovalerate dehydrogenase E1 component subunit alpha: ACH33_13020, ACH33_06255; 2-oxoisovalerate dehydrogenase E1 component subunit beta: ACH33_13015, ACH33_06260.
  Links 3-Methyl-1-hydroxybutyl-ThPP + Enzyme N6-(lipoyl)lysine and Thiamin diphosphate + [Dihydrolipoyllysine-residue (2-methylpropanoyl)transferase] S-(3-methylbutanoyl)dihydrolipoyllysine. 3-Methyl-1-hydroxybutyl-ThPP + Enzyme N6-(lipoyl)lysine <=> [Dihydrolipoyllysine-residue (2-methylpropanoyl)transferase] S-(3-methylbutanoyl)dihydrolipoyllysine + Thiamin diphosphate (R07602, EC 1.2.4.4). Catalysed by 2-oxoisovalerate dehydrogenase E1 component subunit alpha: ACH33_13020, ACH33_06255; 2-oxoisovalerate dehydrogenase E1 component subunit beta: ACH33_13015, ACH33_06260.
  Links Thiamin diphosphate + (S)-3-Methyl-2-oxopentanoic acid and 2-Methyl-1-hydroxybutyl-ThPP. (S)-3-Methyl-2-oxopentanoic acid + Thiamin diphosphate <=> 2-Methyl-1-hydroxybutyl-ThPP + CO2 (R07603, EC 1.2.4.4). Catalysed by 2-oxoisovalerate dehydrogenase E1 component subunit alpha: ACH33_13020, ACH33_06255; 2-oxoisovalerate dehydrogenase E1 component subunit beta: ACH33_13015, ACH33_06260.
  Links 2-Methyl-1-hydroxybutyl-ThPP + Enzyme N6-(lipoyl)lysine and Thiamin diphosphate + [Dihydrolipoyllysine-residue (2-methylpropanoyl)transferase] S-(2-methylbutanoyl)dihydrolipoyllysine. 2-Methyl-1-hydroxybutyl-ThPP + Enzyme N6-(lipoyl)lysine <=> [Dihydrolipoyllysine-residue (2-methylpropanoyl)transferase] S-(2-methylbutanoyl)dihydrolipoyllysine + Thiamin diphosphate (R07604, EC 1.2.4.4). Catalysed by 2-oxoisovalerate dehydrogenase E1 component subunit alpha: ACH33_13020, ACH33_06255; 2-oxoisovalerate dehydrogenase E1 component subunit beta: ACH33_13015, ACH33_06260.

Name of this pathway: Lipoic acid metabolism - Aneurinibacillus sp. XH2
KEGG pathway anx00785
Class: Metabolism > Metabolism of cofactors and vitamins

Modules complete in this genome:
  Glycine cleavage system (M00621)
  Pyruvate oxidation, pyruvate => acetyl-CoA (M00307)
  Lipoic acid biosynthesis, plants and bacteria, octanoyl-ACP => dihydrolipoyl-E2/H (M00881)
  Lipoic acid biosynthesis, animals and bacteria, octanoyl-ACP => dihydrolipoyl-H => dihydrolipoyl-E2 (M00883)
